Succinyl-CoA degradation in Cutaneotrichosporon oleaginosum

Class: Ketone metabolism. Proteins placed by automatic annotation (unreviewed entries).

Sub-pathway: acetoacetyl-CoA from succinyl-CoA
Step 1 of 1: 3-oxoacid CoA-transferase (EC 2.8.3.5). Genes: CC85DRAFT_260706 (A0A0J0XM17), CC85DRAFT_283947 (A0A0J0XSS7), CC85DRAFT_271726 (A0A0J0XSW8)
  a 3-oxo acid + succinyl-CoA = a 3-oxoacyl-CoA + succinate [RHEA:24564]
